Organism: Novacetimonas maltaceti. Proteins placed by automatic annotation (unreviewed entries).

Sub-pathway: 5-phospho-alpha-D-ribose 1-diphosphate from D-ribose 5-phosphate (route I)
Step 1 of 1: ribose-phosphate diphosphokinase (EC 2.7.6.1). Genes: prs (KMAL_19180, A0A2S3W0P9)
  D-ribose 5-phosphate + ATP = 5-phospho-alpha-D-ribose 1-diphosphate + AMP + H(+) [RHEA:15609]

Pathway: 5-phospho-alpha-D-ribose 1-diphosphate biosynthesis (metabolic intermediate biosynthesis) in Novacetimonas maltaceti.
